One subsystem of EMBL GEMs Desulfotomaculum ferrireducens GSS09, a genome-scale metabolic model of Desulfotomaculum ferrireducens GSS09: 12 reactions and 13 genes.
The model file names no subsystems; reactions are grouped by the subsystem or pathway that their identifiers have in BiGG, VMH, KEGG or MetaCyc, so a group may be only a fragment of its pathway.

reaction | equation | compartment | EC | gene rule | PMID
Formate-tetrahydrofolate ligase | ATP + Formate + 5,6,7,8-Tetrahydrofolate → 10-Formyltetrahydrofolate + ADP + Phosphate | cytosol | 6.3.4.3 | WP_077712844.1 or WP_077713462.1 | -
Methenyltetrahydrofolate cyclohydrolase | H2O + 5,10-Methenyltetrahydrofolate ⇌ 10-Formyltetrahydrofolate + H+ | cytosol | 3.5.4.9 | WP_077712844.1 or WP_077713462.1 or WP_077713463.1 | -
Glycolaldehyde dehydrogenase | Glycolaldehyde + H2O + NAD+ → Glycolate + 2 H+ + NADH | cytosol | 1.2.1.21 | - | -
Glycine Cleavage System | Glycine + NAD+ + 5,6,7,8-Tetrahydrofolate → CO2 + 5,10-Methylenetetrahydrofolate + NADH + Ammonium | cytosol | 2.1.2.10 | WP_077713098.1 and WP_077713313.1 and WP_077713314.1 and WP_077713315.1 and WP_077713316.1 | -
Methylenetetrahydrofolate dehydrogenase (NADP) | 5,10-Methylenetetrahydrofolate + NADP+ ⇌ 5,10-Methenyltetrahydrofolate + NADPH | cytosol | 1.5.1.5 | WP_077713462.1 | -
Tetrahydrofolate aminomethyltransferase | H2O + 5,10-Methenyltetrahydrofolate → 5-Formyltetrahydrofolate + H+ | cytosol | 2.1.2.10 | WP_077715416.1 | -
5 formethyltetrahydrofolate cyclo ligase | 5-Formyltetrahydrofolate + ATP → ADP + 5,10-Methenyltetrahydrofolate + Phosphate | cytosol | 6.3.3.2 | WP_077715190.1 | -
5,10-methylenetetrahydrofolate reductase (NADH) | 2 H+ + 5,10-Methylenetetrahydrofolate + NADH → 5-Methyltetrahydrofolate + NAD+ | cytosol | 1.5.1.20 | WP_077714626.1 | -
5,10-methylenetetrahydrofolate reductase (NADH) | H+ + 5,10-Methylenetetrahydrofolate + NADH → 5-Methyltetrahydrofolate + NAD+ | cytosol | 1.5.1.20 | WP_077714626.1 | -
5 10 methylenetetrahydrofolatereductase  NADPH | 2 H+ + 5,10-Methylenetetrahydrofolate + NADPH → 5-Methyltetrahydrofolate + NADP+ | cytosol | 1.5.1.20 | WP_077714626.1 | -
2-amino-4-hydroxy-6-hydroxymethyldihydropteridine diphosphokinase | ATP + 2 Amino 4 hydroxy 6 hydroxymethyl 7 8 dihydropteridine → AMP + H+ + 2 Amino 4 hydroxy 6 hydroxymethyl 7 8 dihydropteridine diphosphate | cytosol | - | WP_077712872.1 | -
Dihydropteroate synthase | 4-Aminobenzoate + 2 Amino 4 hydroxy 6 hydroxymethyl 7 8 dihydropteridine diphosphate → Dihydropteroate + Diphosphate | cytosol | 2.5.1.15 | WP_077715483.1 | -

Subsystem: Folate Metabolism